EMBL GEMs Frankia casuarinae CcI3: Aromatic Compounds Degradation, B Ketoadipate pathway
Organism: Frankia casuarinae CcI3
6 reactions and 2 genes.
The model file names no subsystems; reactions are grouped by the subsystem or pathway that their identifiers have in BiGG, VMH, KEGG or MetaCyc, so a group may be only a fragment of its pathway.

- 4-Hydroxybenzoate + H+ + NADPH + O2 => H2O + NADP+ + 3,4-Dihydroxybenzoate in the cytosol. 4 hydroxybenzoate NADPHoxygen oxidoreductase  3 hydroxylating (EC 1.14.13.33), no gene assigned.
- O2 + 3,4-Dihydroxybenzoate => 2 H+ + Cis,cis-Butadiene-1,2,4-tricarboxylate in the cytosol. Protocatechuate 3 4 dioxygenase (EC 1.13.11.3), no gene assigned.
- H+ + Cis,cis-Butadiene-1,2,4-tricarboxylate => 4-Carboxymuconolactone in the cytosol. MUCCY kt (EC 5.5.1.2), encoded by WP_011434625.1.
- H+ + 4-Carboxymuconolactone => CO2 + 5-Oxo-4,5-dihydrofuran-2-acetate in the cytosol. 4CMLCL kt (EC 4.1.1.44), no gene assigned.
- H2O + 5-Oxo-4,5-dihydrofuran-2-acetate => H+ + 3-Oxoadipate in the cytosol. 3-oxoadipate enol-lactone hydrolase (EC 3.1.1.24), encoded by WP_011436534.1.
- Succinyl-CoA + 3-Oxoadipate => 3-Oxoadipyl-CoA + Succinate in the cytosol. 3-oxoadipate CoA-transferase (EC 2.8.3.6), no gene assigned.

Genes: WP_011434625.1, WP_011436534.1